A KEGG organism pathway
Organism: Simonsiella muelleri (Prokaryotes > Bacteria > Betaproteobacteria > Simonsiella)
The steps and any description are KEGG's general ones. This genome's genes are matched to them by orthology.

Reaction sequence 1:
(1) UDP-glucose <=> UDP-alpha-D-galactose (R00291, EC 5.1.3.2). Catalysed by UDP-glucose 4-epimerase: BWP33_04005.
(2) UDP-alpha-D-galactose <=> UDP-alpha-D-galactofuranose (R00505, EC 5.4.99.9). Catalysed by UDP-galactopyranose mutase: BWP33_01125.

Further reactions:
- D-Galactose <=> alpha-D-Galactose (R10619, EC 5.1.3.3). Catalysed by aldose 1-epimerase: BWP33_04445.
- alpha-D-Glucose <=> alpha-D-Glucose 6-phosphate. ATP + alpha-D-Glucose <=> ADP + alpha-D-Glucose 6-phosphate (R01786, EC 2.7.1.2). Catalysed by glucokinase: BWP33_11855.
- D-Glucose 1-phosphate <=> UDP-glucose. UTP + D-Glucose 1-phosphate <=> Diphosphate + UDP-glucose (R00289, EC 2.7.7.9). Catalysed by UTP--glucose-1-phosphate uridylyltransferase: BWP33_03415.

The pathway described above: Galactose metabolism - Simonsiella muelleri
KEGG pathway smur00052
Class: Metabolism > Carbohydrate metabolism

Modules complete in this genome:
- UDP-Galf biosynthesis, UDP-Glc => UDP-Galf (M01004)
